Gut microbiome atlas model msp_1843: Glycine, serine and threonine metabolism
Organism: unclassified Bacteroides (metagenomic species pangenome msp_1843)
22 reactions.
The model file names no subsystems; reactions are grouped by the subsystem or pathway that their identifiers have in BiGG, VMH, KEGG or MetaCyc, so a group may be only a fragment of its pathway.

1. Succinyl-CoA:glycine C-succinyl-transferase(decarboxylating), EC 2.3.1.29, 2.3.1.37
   CoA + L-2-Amino-acetoacetate => Acetyl-CoA + Glycine  (cytosol)

2. L-Serine:glyoxylate aminotransferase, EC 2.6.1.45
   Glyoxalate + L-Serine <=> Glycine + Hydroxypyruvate  (cytosol)

3. L-Threonine acetaldehyde-lyase, EC 4.1.2.5
   Glycine + Acetaldehyde => L-Threonine  (cytosol)

4. 5,10-Methylenetetrahydrofolate:glycine hydroxymethyltransferase, EC 2.1.2.1
   H2O + Glycine + 5-10-Methylenetetrahydrofolate <=> L-Serine + Tetrahydrofolate  (cytosol)

5. L-serine ammonia-lyase, EC 4.2.1.13, 4.3.1.15, 4.3.1.17, 4.3.1.19
   L-Serine => NH3 + Pyruvate  (cytosol)

6. L-Serine:pyruvate aminotransferase, EC 2.6.1.51
   Pyruvate + L-Serine <=> L-Alanine + Hydroxypyruvate  (cytosol)

7. L-Serine hydro-lyase (adding indoleglycerol-phosphate), EC 4.2.1.20
   L-Serine + Indoleglycerol phosphate => H2O + L-Tryptophan + Glyceraldehyde3-phosphate  (cytosol)

8. CDPdiacylglycerol:L-serine 3-O-phosphatidyltransferase, EC 2.7.8.8
   L-Serine + CDP-diacylglycerol => CMP + H+ + ps_BS  (cytosol)

9. S-aminomethyldihydrolipoylprotein:(6S)-tetrahydrofolate, EC 2.1.2.10
   Tetrahydrofolate + S-Aminomethyldihydrolipoylprotein <=> NH3 + 5-10-Methylenetetrahydrofolate + Dihydrolipolprotein  (cytosol)

10. dihydrolipoylprotein:NAD+ oxidoreductase, EC 1.8.1.4
   NAD + Dihydrolipolprotein <=> NADH + H+ + Lipoylprotein  (cytosol)

11. glycine:lipoylprotein oxidoreductase (decarboxylating and, EC 1.4.4.2
   Glycine + H+ + Lipoylprotein => CO2 + S-Aminomethyldihydrolipoylprotein  (cytosol)

12. ATP:L-aspartate 4-phosphotransferase, EC 2.7.2.4
   ATP + L-Aspartate + H+ <=> ADP + 4-Phospho-L-aspartate  (cytosol)

13. L-Aspartate-4-semialdehyde:NADP+ oxidoreductase (phosphorylating), EC 1.2.1.11
   NADP + Phosphate + L-Aspartate4-semialdehyde <=> NADPH + 4-Phospho-L-aspartate  (cytosol)

14. L-O-Phosphoserine phosphohydrolase, EC 3.1.3.3
   H2O + phosphoserine => Phosphate + L-Serine + H+  (cytosol)

15. L-Threonine:NAD+ oxidoreductase, EC 1.1.1.103
   NADH + H+ + L-2-Amino-acetoacetate => NAD + L-Threonine  (cytosol)

16. L-Homoserine:NAD+ oxidoreductase, EC 1.1.1.3
   NADH + H+ + L-Aspartate4-semialdehyde => NAD + L-Homoserine  (cytosol)

17. L-Homoserine:NADP+ oxidoreductase, EC 1.1.1.3
   NADPH + H+ + L-Aspartate4-semialdehyde => NADP + L-Homoserine  (cytosol)

18. L-Allothreonine acetaldehyde-lyase, EC 4.1.2.5
   L-Allothreonine => Glycine + Acetaldehyde  (cytosol)

19. 3-Phospho-D-glycerate:NAD+ 2-oxidoreductase, EC 1.1.1.95
   NADH + H+ + 3-Phosphonooxypyruvate => NAD + 3-Phosphoglycerate  (cytosol)

20. 3-Phosphoserine:2-oxoglutarate aminotransferase, EC 2.6.1.52
   2-Oxoglutarate + phosphoserine <=> L-Glutamate + 3-Phosphonooxypyruvate  (cytosol)

21. L-2,4-diaminobutyrate:2-oxoglutarate 4-aminotransferase, EC 2.6.1.76
   L-Glutamate + L-Aspartate4-semialdehyde <=> 2-Oxoglutarate + L-2,4-Diaminobutyrate  (cytosol)

22. L-2,4-diaminobutanoate carboxy-lyase, EC 4.1.1.86
   H+ + L-2,4-Diaminobutyrate => CO2 + 1,3-Propanediamine  (cytosol)